A KEGG organism pathway
Organism: Xanthobacter dioxanivorans (Prokaryotes > Bacteria > Alphaproteobacteria > Xanthobacter)
The steps and any description are KEGG's general ones. This genome's genes are matched to them by orthology.

Reaction sequence 1
1. Acetyl-[acyl-carrier protein] + Malonyl-[acyl-carrier protein] => Acetoacetyl-[acp]. Acetyl-[acyl-carrier protein] + Malonyl-[acyl-carrier protein] <=> Acetoacetyl-[acp] + CO2 + Acyl-carrier protein (R04355, EC 2.3.1.179, 2.3.1.41). Catalysed by 3-oxoacyl-[acyl-carrier-protein] synthase I: fabB (EZH22_04445); 3-oxoacyl-[acyl-carrier-protein] synthase II: fabF (EZH22_16810).
2. Acetoacetyl-[acp] <=> (3R)-3-Hydroxybutanoyl-[acyl-carrier protein]. (3R)-3-Hydroxybutanoyl-[acyl-carrier protein] + NADP+ <=> Acetoacetyl-[acp] + NADPH + H+ (R04533, EC 1.1.1.100). Catalysed by 3-oxoacyl-[acyl-carrier protein] reductase: EZH22_02845, EZH22_02850, EZH22_05075, EZH22_10310, EZH22_14315, EZH22_15210, EZH22_16535, EZH22_16690, EZH22_25740, fabG (EZH22_26575), EZH22_28050.
3. (3R)-3-Hydroxybutanoyl-[acyl-carrier protein] <=> But-2-enoyl-[acyl-carrier protein]. (3R)-3-Hydroxybutanoyl-[acyl-carrier protein] <=> But-2-enoyl-[acyl-carrier protein] + H2O (R04428, EC 4.2.1.59). Catalysed by 3-hydroxyacyl-[acyl-carrier protein] dehydratase / trans-2-decenoyl-[acyl-carrier protein] isomerase: fabA (EZH22_04450); 3-hydroxyacyl-[acyl-carrier-protein] dehydratase: EZH22_16550, fabZ (EZH22_18610).
4. But-2-enoyl-[acyl-carrier protein] <=> Butyryl-[acp]. Butyryl-[acp] + NAD+ <=> But-2-enoyl-[acyl-carrier protein] + NADH + H+ (R04429, EC 1.3.1.9). Catalysed by enoyl-[acyl-carrier protein] reductase I: fabI (EZH22_04440), fabI (EZH22_15715), fabI (EZH22_19395). Alternatively: Butyryl-[acp] + NADP+ <=> But-2-enoyl-[acyl-carrier protein] + NADPH + H+ (R04430, EC 1.3.1.10). Catalysed by enoyl-[acyl-carrier protein] reductase I: fabI.
5. Butyryl-[acp] + Malonyl-[acyl-carrier protein] => 3-Oxohexanoyl-[acp]. Butyryl-[acp] + Malonyl-[acyl-carrier protein] <=> 3-Oxohexanoyl-[acp] + CO2 + Acyl-carrier protein (R04952, EC 2.3.1.179, 2.3.1.41). Catalysed by 3-oxoacyl-[acyl-carrier-protein] synthase I: fabB; 3-oxoacyl-[acyl-carrier-protein] synthase II: fabF.
6. 3-Oxohexanoyl-[acp] <=> (3R)-3-Hydroxyhexanoyl-[acyl-carrier protein]. (3R)-3-Hydroxyhexanoyl-[acyl-carrier protein] + NADP+ <=> 3-Oxohexanoyl-[acp] + NADPH + H+ (R04953, EC 1.1.1.100). Catalysed by 3-oxoacyl-[acyl-carrier protein] reductase: EZH22_02845, EZH22_02850, EZH22_05075, EZH22_10310, EZH22_14315, EZH22_15210, EZH22_16535, EZH22_16690, EZH22_25740, fabG, EZH22_28050.
7. (3R)-3-Hydroxyhexanoyl-[acyl-carrier protein] <=> trans-Hex-2-enoyl-[acp]. (3R)-3-Hydroxyhexanoyl-[acyl-carrier protein] <=> trans-Hex-2-enoyl-[acp] + H2O (R04954, EC 4.2.1.59). Catalysed by 3-hydroxyacyl-[acyl-carrier protein] dehydratase / trans-2-decenoyl-[acyl-carrier protein] isomerase: fabA; 3-hydroxyacyl-[acyl-carrier-protein] dehydratase: EZH22_16550, fabZ.
8. trans-Hex-2-enoyl-[acp] <=> Hexanoyl-[acp]. Hexanoyl-[acp] + NAD+ <=> trans-Hex-2-enoyl-[acp] + NADH + H+ (R04955, EC 1.3.1.9). Catalysed by enoyl-[acyl-carrier protein] reductase I: fabI. Alternatively: Hexanoyl-[acp] + NADP+ <=> trans-Hex-2-enoyl-[acp] + NADPH + H+ (R04956, EC 1.3.1.10). Catalysed by enoyl-[acyl-carrier protein] reductase I: fabI.
9. Hexanoyl-[acp] + Malonyl-[acyl-carrier protein] => 3-Oxooctanoyl-[acp]. Hexanoyl-[acp] + Malonyl-[acyl-carrier protein] <=> 3-Oxooctanoyl-[acp] + CO2 + Acyl-carrier protein (R04957, EC 2.3.1.179, 2.3.1.41). Catalysed by 3-oxoacyl-[acyl-carrier-protein] synthase I: fabB; 3-oxoacyl-[acyl-carrier-protein] synthase II: fabF.
10. 3-Oxooctanoyl-[acp] <=> (3R)-3-Hydroxyoctanoyl-[acyl-carrier protein]. (3R)-3-Hydroxyoctanoyl-[acyl-carrier protein] + NADP+ <=> 3-Oxooctanoyl-[acp] + NADPH + H+ (R04536, EC 1.1.1.100). Catalysed by 3-oxoacyl-[acyl-carrier protein] reductase: EZH22_02845, EZH22_02850, EZH22_05075, EZH22_10310, EZH22_14315, EZH22_15210, EZH22_16535, EZH22_16690, EZH22_25740, fabG, EZH22_28050.
11. (3R)-3-Hydroxyoctanoyl-[acyl-carrier protein] <=> trans-Oct-2-enoyl-[acp]. (3R)-3-Hydroxyoctanoyl-[acyl-carrier protein] <=> trans-Oct-2-enoyl-[acp] + H2O (R04537, EC 4.2.1.59). Catalysed by 3-hydroxyacyl-[acyl-carrier protein] dehydratase / trans-2-decenoyl-[acyl-carrier protein] isomerase: fabA; 3-hydroxyacyl-[acyl-carrier-protein] dehydratase: EZH22_16550, fabZ.
12. trans-Oct-2-enoyl-[acp] <=> Octanoyl-[acp]. Octanoyl-[acp] + NAD+ <=> trans-Oct-2-enoyl-[acp] + NADH + H+ (R04958, EC 1.3.1.9). Catalysed by enoyl-[acyl-carrier protein] reductase I: fabI. Alternatively: Octanoyl-[acp] + NADP+ <=> trans-Oct-2-enoyl-[acp] + NADPH + H+ (R04959, EC 1.3.1.10). Catalysed by enoyl-[acyl-carrier protein] reductase I: fabI.
13. Octanoyl-[acp] + Malonyl-[acyl-carrier protein] => 3-Oxodecanoyl-[acp]. Octanoyl-[acp] + Malonyl-[acyl-carrier protein] <=> 3-Oxodecanoyl-[acp] + CO2 + Acyl-carrier protein (R04960, EC 2.3.1.179, 2.3.1.41). Catalysed by 3-oxoacyl-[acyl-carrier-protein] synthase I: fabB; 3-oxoacyl-[acyl-carrier-protein] synthase II: fabF.
14. 3-Oxodecanoyl-[acp] <=> (3R)-3-Hydroxydecanoyl-[acyl-carrier protein]. (3R)-3-Hydroxydecanoyl-[acyl-carrier protein] + NADP+ <=> 3-Oxodecanoyl-[acp] + NADPH (R04534, EC 1.1.1.100). Catalysed by 3-oxoacyl-[acyl-carrier protein] reductase: EZH22_02845, EZH22_02850, EZH22_05075, EZH22_10310, EZH22_14315, EZH22_15210, EZH22_16535, EZH22_16690, EZH22_25740, fabG, EZH22_28050.
15. (3R)-3-Hydroxydecanoyl-[acyl-carrier protein] <=> trans-Dec-2-enoyl-[acp]. (3R)-3-Hydroxydecanoyl-[acyl-carrier protein] <=> trans-Dec-2-enoyl-[acp] + H2O (R04535, EC 4.2.1.59). Catalysed by 3-hydroxyacyl-[acyl-carrier protein] dehydratase / trans-2-decenoyl-[acyl-carrier protein] isomerase: fabA; 3-hydroxyacyl-[acyl-carrier-protein] dehydratase: EZH22_16550, fabZ.
16. trans-Dec-2-enoyl-[acp] <=> Decanoyl-[acp]. Decanoyl-[acp] + NAD+ <=> trans-Dec-2-enoyl-[acp] + NADH + H+ (R04961, EC 1.3.1.9). Catalysed by enoyl-[acyl-carrier protein] reductase I: fabI. Alternatively: Decanoyl-[acp] + NADP+ <=> trans-Dec-2-enoyl-[acp] + NADPH + H+ (R04962, EC 1.3.1.10). Catalysed by enoyl-[acyl-carrier protein] reductase I: fabI.
17. Decanoyl-[acp] + Malonyl-[acyl-carrier protein] => 3-Oxododecanoyl-[acp]. Decanoyl-[acp] + Malonyl-[acyl-carrier protein] <=> 3-Oxododecanoyl-[acp] + CO2 + Acyl-carrier protein (R04963, EC 2.3.1.179, 2.3.1.41). Catalysed by 3-oxoacyl-[acyl-carrier-protein] synthase I: fabB; 3-oxoacyl-[acyl-carrier-protein] synthase II: fabF.
18. 3-Oxododecanoyl-[acp] <=> (3R)-3-Hydroxydodecanoyl-[acyl-carrier protein]. (3R)-3-Hydroxydodecanoyl-[acyl-carrier protein] + NADP+ <=> 3-Oxododecanoyl-[acp] + NADPH + H+ (R04964, EC 1.1.1.100). Catalysed by 3-oxoacyl-[acyl-carrier protein] reductase: EZH22_02845, EZH22_02850, EZH22_05075, EZH22_10310, EZH22_14315, EZH22_15210, EZH22_16535, EZH22_16690, EZH22_25740, fabG, EZH22_28050.
19. (3R)-3-Hydroxydodecanoyl-[acyl-carrier protein] <=> trans-Dodec-2-enoyl-[acp]. (3R)-3-Hydroxydodecanoyl-[acyl-carrier protein] <=> trans-Dodec-2-enoyl-[acp] + H2O (R04965, EC 4.2.1.59). Catalysed by 3-hydroxyacyl-[acyl-carrier protein] dehydratase / trans-2-decenoyl-[acyl-carrier protein] isomerase: fabA; 3-hydroxyacyl-[acyl-carrier-protein] dehydratase: EZH22_16550, fabZ.
20. trans-Dodec-2-enoyl-[acp] <=> Dodecanoyl-[acyl-carrier protein]. Dodecanoyl-[acyl-carrier protein] + NAD+ <=> trans-Dodec-2-enoyl-[acp] + NADH + H+ (R04724, EC 1.3.1.9). Catalysed by enoyl-[acyl-carrier protein] reductase I: fabI. Alternatively: Dodecanoyl-[acyl-carrier protein] + NADP+ <=> trans-Dodec-2-enoyl-[acp] + NADPH + H+ (R04725, EC 1.3.1.10). Catalysed by enoyl-[acyl-carrier protein] reductase I: fabI.
21. Dodecanoyl-[acyl-carrier protein] + Malonyl-[acyl-carrier protein] => 3-Oxotetradecanoyl-[acp]. Dodecanoyl-[acyl-carrier protein] + Malonyl-[acyl-carrier protein] <=> 3-Oxotetradecanoyl-[acp] + CO2 + Acyl-carrier protein (R04726, EC 2.3.1.179, 2.3.1.41). Catalysed by 3-oxoacyl-[acyl-carrier-protein] synthase I: fabB; 3-oxoacyl-[acyl-carrier-protein] synthase II: fabF.
22. 3-Oxotetradecanoyl-[acp] <=> (3R)-3-Hydroxytetradecanoyl-[acyl-carrier protein]. (3R)-3-Hydroxytetradecanoyl-[acyl-carrier protein] + NADP+ <=> 3-Oxotetradecanoyl-[acp] + NADPH + H+ (R04566, EC 1.1.1.100). Catalysed by 3-oxoacyl-[acyl-carrier protein] reductase: EZH22_02845, EZH22_02850, EZH22_05075, EZH22_10310, EZH22_14315, EZH22_15210, EZH22_16535, EZH22_16690, EZH22_25740, fabG, EZH22_28050.
23. (3R)-3-Hydroxytetradecanoyl-[acyl-carrier protein] <=> trans-Tetradec-2-enoyl-[acp]. (3R)-3-Hydroxytetradecanoyl-[acyl-carrier protein] <=> trans-Tetradec-2-enoyl-[acp] + H2O (R04568, EC 4.2.1.59). Catalysed by 3-hydroxyacyl-[acyl-carrier protein] dehydratase / trans-2-decenoyl-[acyl-carrier protein] isomerase: fabA; 3-hydroxyacyl-[acyl-carrier-protein] dehydratase: EZH22_16550, fabZ.
24. trans-Tetradec-2-enoyl-[acp] <=> Tetradecanoyl-[acp]. Tetradecanoyl-[acp] + NAD+ <=> trans-Tetradec-2-enoyl-[acp] + NADH + H+ (R04966, EC 1.3.1.9). Catalysed by enoyl-[acyl-carrier protein] reductase I: fabI. Alternatively: Tetradecanoyl-[acp] + NADP+ <=> trans-Tetradec-2-enoyl-[acp] + NADPH + H+ (R04967, EC 1.3.1.10). Catalysed by enoyl-[acyl-carrier protein] reductase I: fabI.
25. Tetradecanoyl-[acp] + Malonyl-[acyl-carrier protein] => 3-Oxohexadecanoyl-[acp]. Tetradecanoyl-[acp] + Malonyl-[acyl-carrier protein] <=> 3-Oxohexadecanoyl-[acp] + CO2 + Acyl-carrier protein (R04968, EC 2.3.1.179, 2.3.1.41). Catalysed by 3-oxoacyl-[acyl-carrier-protein] synthase I: fabB; 3-oxoacyl-[acyl-carrier-protein] synthase II: fabF.
26. 3-Oxohexadecanoyl-[acp] <=> (3R)-3-Hydroxypalmitoyl-[acyl-carrier protein]. (3R)-3-Hydroxypalmitoyl-[acyl-carrier protein] + NADP+ <=> 3-Oxohexadecanoyl-[acp] + NADPH + H+ (R04543, EC 1.1.1.100). Catalysed by 3-oxoacyl-[acyl-carrier protein] reductase: EZH22_02845, EZH22_02850, EZH22_05075, EZH22_10310, EZH22_14315, EZH22_15210, EZH22_16535, EZH22_16690, EZH22_25740, fabG, EZH22_28050.
27. (3R)-3-Hydroxypalmitoyl-[acyl-carrier protein] <=> trans-Hexadec-2-enoyl-[acp]. (3R)-3-Hydroxypalmitoyl-[acyl-carrier protein] <=> trans-Hexadec-2-enoyl-[acp] + H2O (R04544, EC 4.2.1.59). Catalysed by 3-hydroxyacyl-[acyl-carrier protein] dehydratase / trans-2-decenoyl-[acyl-carrier protein] isomerase: fabA; 3-hydroxyacyl-[acyl-carrier-protein] dehydratase: EZH22_16550, fabZ.
28. trans-Hexadec-2-enoyl-[acp] <=> Hexadecanoyl-[acp]. Hexadecanoyl-[acp] + NAD+ <=> trans-Hexadec-2-enoyl-[acp] + NADH + H+ (R04969, EC 1.3.1.9). Catalysed by enoyl-[acyl-carrier protein] reductase I: fabI. Alternatively: Hexadecanoyl-[acp] + NADP+ <=> trans-Hexadec-2-enoyl-[acp] + NADPH + H+ (R04970, EC 1.3.1.10). Catalysed by enoyl-[acyl-carrier protein] reductase I: fabI.

Reaction sequence 2 (genes listed for only part of it)
1. Acetyl-CoA <=> Malonyl-CoA. ATP + Acetyl-CoA + HCO3- <=> ADP + Orthophosphate + Malonyl-CoA (R00742, EC 6.4.1.2). Catalysed by acetyl-CoA carboxylase carboxyl transferase subunit alpha: EZH22_13800; acetyl-CoA carboxylase carboxyl transferase subunit beta: EZH22_08305; acetyl-CoA carboxylase biotin carboxyl carrier protein: accB (EZH22_24860).
2. Malonyl-CoA => Malonyl-[acyl-carrier protein]. Malonyl-CoA + Acyl-carrier protein <=> CoA + Malonyl-[acyl-carrier protein] (R01626, EC 2.3.1.39). Catalysed by [acyl-carrier-protein] S-malonyltransferase: EZH22_05740, fabD (EZH22_26570).
3. From the substrate of step 1: Acetyl-CoA => Acetyl-[acyl-carrier protein]. Reaction R01624. No gene is listed for this step.
4. Acetyl-[acyl-carrier protein] + Malonyl-[acyl-carrier protein] => Acetoacetyl-[acp]. Reaction R04355 (fabB, fabF), as in step 1 of reaction sequence 1.
* Alternative to steps 3-4: Acetyl-CoA + Malonyl-[acyl-carrier protein] => Acetoacetyl-[acp]. Acetyl-CoA + Malonyl-[acyl-carrier protein] <=> Acetoacetyl-[acp] + CoA + CO2 (R10707, EC 2.3.1.180). Catalysed by 3-oxoacyl-[acyl-carrier-protein] synthase III: EZH22_08870, EZH22_20630.

Further reactions
* Hexadecanoic acid => Palmitoyl-CoA. ATP + Hexadecanoic acid + CoA <=> AMP + Palmitoyl-CoA + Diphosphate (R01280, EC 6.2.1.3). Catalysed by long-chain-fatty-acid---CoA ligase: EZH22_02670, EZH22_05250, EZH22_07310, EZH22_10295, EZH22_18555, EZH22_28705, EZH22_28890.
* Acyl-[acyl-carrier protein] + Malonyl-[acyl-carrier protein] => 3-Oxoacyl-[acyl-carrier protein]. Acyl-[acyl-carrier protein] + Malonyl-[acyl-carrier protein] <=> 3-Oxoacyl-[acyl-carrier protein] + CO2 + Acyl-carrier protein (R02768, EC 2.3.1.179, 2.3.1.41). Catalysed by 3-oxoacyl-[acyl-carrier-protein] synthase I: fabB; 3-oxoacyl-[acyl-carrier-protein] synthase II: fabF.
* 3-Oxoacyl-[acyl-carrier protein] <=> (3R)-3-Hydroxyacyl-[acyl-carrier protein]. (3R)-3-Hydroxyacyl-[acyl-carrier protein] + NADP+ <=> 3-Oxoacyl-[acyl-carrier protein] + NADPH + H+ (R02767, EC 1.1.1.100). Catalysed by 3-oxoacyl-[acyl-carrier protein] reductase: EZH22_02845, EZH22_02850, EZH22_05075, EZH22_10310, EZH22_14315, EZH22_15210, EZH22_16535, EZH22_16690, EZH22_25740, fabG, EZH22_28050.
* (3R)-3-Hydroxyacyl-[acyl-carrier protein] <=> trans-2,3-Dehydroacyl-[acyl-carrier protein]. (3R)-3-Hydroxyacyl-[acyl-carrier protein] <=> trans-2,3-Dehydroacyl-[acyl-carrier protein] + H2O (R10208, EC 4.2.1.59). Catalysed by 3-hydroxyacyl-[acyl-carrier protein] dehydratase / trans-2-decenoyl-[acyl-carrier protein] isomerase: fabA; 3-hydroxyacyl-[acyl-carrier-protein] dehydratase: EZH22_16550, fabZ.
* trans-2,3-Dehydroacyl-[acyl-carrier protein] <=> Acyl-[acyl-carrier protein]. Acyl-[acyl-carrier protein] + NAD+ <=> trans-2,3-Dehydroacyl-[acyl-carrier protein] + NADH + H+ (R01403, EC 1.3.1.9). Catalysed by enoyl-[acyl-carrier protein] reductase I: fabI.
* trans-2,3-Dehydroacyl-[acyl-carrier protein] <=> Acyl-[acyl-carrier protein]. Acyl-[acyl-carrier protein] + NADP+ <=> trans-2,3-Dehydroacyl-[acyl-carrier protein] + NADPH + H+ (R01404, EC 1.3.1.10). Catalysed by enoyl-[acyl-carrier protein] reductase I: fabI.
* Hexadecanoyl-[acp] + Malonyl-[acyl-carrier protein] => 3-Oxostearoyl-[acp]. Hexadecanoyl-[acp] + Malonyl-[acyl-carrier protein] <=> 3-Oxostearoyl-[acp] + Acyl-carrier protein + CO2 (R07762, EC 2.3.1.179, 2.3.1.41). Catalysed by 3-oxoacyl-[acyl-carrier-protein] synthase I: fabB; 3-oxoacyl-[acyl-carrier-protein] synthase II: fabF.
* 3-Oxostearoyl-[acp] <=> (3R)-3-Hydroxyoctadecanoyl-[acyl-carrier protein]. 3-Oxostearoyl-[acp] + NADPH + H+ <=> (3R)-3-Hydroxyoctadecanoyl-[acyl-carrier protein] + NADP+ (R07763, EC 1.1.1.100). Catalysed by 3-oxoacyl-[acyl-carrier protein] reductase: EZH22_02845, EZH22_02850, EZH22_05075, EZH22_10310, EZH22_14315, EZH22_15210, EZH22_16535, EZH22_16690, EZH22_25740, fabG, EZH22_28050.
* (3R)-3-Hydroxyoctadecanoyl-[acyl-carrier protein] <=> (2E)-Octadecenoyl-[acp]. (3R)-3-Hydroxyoctadecanoyl-[acyl-carrier protein] <=> (2E)-Octadecenoyl-[acp] + H2O (R07764, EC 2.3.1.-, 4.2.1.-). Catalysed by 3-hydroxyacyl-[acyl-carrier-protein] dehydratase: EZH22_16550, fabZ.
* (2E)-Octadecenoyl-[acp] <=> Octadecanoyl-[acyl-carrier protein]. (2E)-Octadecenoyl-[acp] + NADH + H+ <=> Octadecanoyl-[acyl-carrier protein] + NAD+ (R07765, EC 1.3.1.9). Catalysed by enoyl-[acyl-carrier protein] reductase I: fabI.
* trans-Dec-2-enoyl-[acp] <=> cis-Dec-3-enoyl-[acp] (R07639, EC 5.3.3.14). Catalysed by 3-hydroxyacyl-[acyl-carrier protein] dehydratase / trans-2-decenoyl-[acyl-carrier protein] isomerase: fabA.
* Long-chain fatty acid => Long-chain acyl-CoA. ATP + Long-chain fatty acid + CoA <=> AMP + Diphosphate + Long-chain acyl-CoA (R00390, EC 6.2.1.3). Catalysed by long-chain-fatty-acid---CoA ligase: EZH22_02670, EZH22_05250, EZH22_07310, EZH22_10295, EZH22_18555, EZH22_28705, EZH22_28890.

Other genes on the map
* EZH22_16805: acyl carrier protein [K02078]
* EZH22_26990: acyl carrier protein [K02078]

The pathway described above: Fatty acid biosynthesis - Xanthobacter dioxanivorans
KEGG pathway xdi00061
Class: Metabolism > Lipid metabolism

Modules complete in this genome
* beta-Oxidation, acyl-CoA synthesis (M00086)
* Fatty acid biosynthesis, elongation (M00083)
